Organism: Natrinema saccharevitans. Proteins placed by automatic annotation (unreviewed entries).

Sub-pathway: L-tryptophan from chorismate
Step 1 of 5: anthranilate synthase (EC 4.1.3.27). Genes: trpE (A6E15_04570, A0A1S8AUS1), A6E15_13200 (A0A1S8AZB6)
  chorismate + L-glutamine = anthranilate + pyruvate + L-glutamate + H(+) [RHEA:21732]
Step 2 of 5: anthranilate phosphoribosyltransferase (EC 2.4.2.18). Genes: trpD (A6E15_04580, A0A1S8AU12)
  N-(5-phospho-beta-D-ribosyl)anthranilate + diphosphate = 5-phospho-alpha-D-ribose 1-diphosphate + anthranilate [RHEA:11768]
Step 3 of 5: phosphoribosylanthranilate isomerase (EC 5.3.1.24). Genes: trpF (A6E15_04575, A0A1S8AUF6)
  N-(5-phospho-beta-D-ribosyl)anthranilate = 1-(2-carboxyphenylamino)-1-deoxy-D-ribulose 5-phosphate [RHEA:21540]
Step 4 of 5: indole-3-glycerol-phosphate synthase (EC 4.1.1.48). Genes: trpC (A6E15_13340, A0A1S8AZV9)
  1-(2-carboxyphenylamino)-1-deoxy-D-ribulose 5-phosphate + H(+) = (1S,2R)-1-C-(indol-3-yl)glycerol 3-phosphate + CO2 + H2O [RHEA:23476]
Step 5 of 5: tryptophan synthase (EC 4.2.1.20). Genes: trpB (A6E15_01215, A0A1S8ASJ8), trpB (A6E15_13345, A0A1S8AYV3), trpA (A6E15_13350, A0A1S8AZ82)
  (1S,2R)-1-C-(indol-3-yl)glycerol 3-phosphate + L-serine = D-glyceraldehyde 3-phosphate + L-tryptophan + H2O [RHEA:10532]

Not placed at a step:
Member: isochorismate synthase (EC 5.4.4.2). Genes: A6E15_09010 (A0A1S8AW86)
  chorismate = isochorismate [RHEA:18985]

Pathway: L-tryptophan biosynthesis (amino-acid biosynthesis) in Natrinema saccharevitans.
